Organism: Glareola pratincola. Proteins placed by automatic annotation (unreviewed entries).

Sub-pathway: hypotaurine from L-cysteine
Step 1 of 2: cysteine dioxygenase (EC 1.13.11.20). Genes: Cdo1 (GLAPRA_R10663, A0A7L4MD29)
  L-cysteine + O2 = 3-sulfino-L-alanine + H(+) [RHEA:20441]

Pathway: taurine biosynthesis (organosulfur biosynthesis) in Glareola pratincola.
